Streptococcus pyogenes NCTC12696

Carbohydrate-active enzymes of this genome, by CAZy family (locus or protein name [GenBank protein]).
Taxonomy ID: 1314
Lineage: cellular organisms; Bacteria; Bacillati; Bacillota; Bacilli; Lactobacillales; Streptococcaceae; Streptococcus
Glycoside Hydrolases (GH) in 25 proteins; GlycosylTransferases (GT) in 15 proteins; Polysaccharide Lyases (PL) in 5 proteins; Carbohydrate Esterases (CE) in 2 proteins; Carbohydrate-Binding Modules (CBM) in 3 proteins

GH1
  NCTC12696_01653 (LacG) [SQF13226.1]
  NCTC12696_01238 (GmuD) [SQF12833.1]
  NCTC12696_01005 (Bgla_2) [SQF12603.1]
  NCTC12696_00506 (Bgla_1) [SQF12121.1]
GH2
  NCTC12696_01230 (LacZ) [SQF12825.1]
GH13
  NCTC12696_01694 (DexB) [SQF13266.1]
  NCTC12696_01783 (DexS) [SQF13351.1]
GH18
  NCTC12696_01480 (EndoS) [SQF13060.1]
GH23
  NCTC12696_00861 [SQF12462.1]
GH25
  NCTC12696_00526 (Amid_1) [SQF12140.1]
GH32
  NCTC12696_01482 (ScrB) [SQF13062.1]
GH38
  NCTC12696_01242 (MngB) [SQF12837.1]
GH73
  NCTC12696_01095 (Lytg_1) [SQF12692.1]
  NCTC12696_01445 (Amid_2) [SQF13025.1]
  NCTC12696_00688 (Mur1.2) [SQF12295.1]
  NCTC12696_00687 [SQF12294.1]
  NCTC12696_01524 (Lytg_2) [SQF13104.1]
GH77
  NCTC12696_00982 (MalQ) [SQF12580.1]
GH84
  NCTC12696_01239 (HyL) [SQF12834.1]
GH88
  NCTC12696_00547 (UgL) [SQF12160.1]
GH125
  NCTC12696_01241 [SQF12836.1]
GH170
  NCTC12696_01004 [SQF12602.1]
GHnc
  NCTC12696_01293 [SQF12876.1]
  NCTC12696_01862 (IsaA) [SQF13429.1]
GT2
  NCTC12696_00628 (HyaD) [SQF12238.1]
  NCTC12696_01870 (HasA) [SQF13437.1]
  NCTC12696_00445 (YfdH) [SQF12061.1]
  NCTC12696_00631 [SQF12241.1]
  NCTC12696_00625 (RgpbC) [SQF12235.1]
GT4
  NCTC12696_00624 (RgpaC) [SQF12234.1]
  NCTC12696_00450 [SQF12066.1]
  NCTC12696_00451 (YwaG) [SQF12067.1]
GT28
  NCTC12696_01184 (MurG) [SQF12780.1]
GT35
  NCTC12696_00981 (GlgP) [SQF12579.1]
GT51
  NCTC12696_01289 (Pbp1A) [SQF12872.1]
  NCTC12696_01755 (PonA) [SQF13325.1]
  NCTC12696_00128 (PbpD) [SQF11755.1]
GT81
  NCTC12696_00473 [SQF12088.1]
GT119
  NCTC12696_00532 (FtsW) [SQF12146.1]
PL8
  NCTC12696_00776 (HylA) [SQF12379.1]
PL12
  NCTC12696_00543 [SQF12156.1]
PL16
  NCTC12696_01300 [SQF12883.1]
  NCTC12696_01102 [SQF12699.1]
  NCTC12696_01531 (HylP) [SQF13111.1]
CE4
  NCTC12696_01041 (DeadD) [SQF12639.1]
CE9
  NCTC12696_01383 (NagA) [SQF12965.1]
CBM41+CBM41+CBM48+GH13
  NCTC12696_01693 (PulA) [SQF13265.1]
CBM50
  NCTC12696_00395 [SQF12011.1]